Central Metabolism in Aquisalimonas asiatica CGMCC 1 6291
Subsystem of EMBL GEMs Aquisalimonas asiatica CGMCC 1 6291, a genome-scale metabolic model of Aquisalimonas asiatica CGMCC 1 6291. It holds 4 reactions and 4 genes.
The model file names no subsystems; reactions are grouped by the subsystem or pathway that their identifiers have in BiGG, VMH, KEGG or MetaCyc, so a group may be only a fragment of its pathway.

1. Glycerol-3-phosphate dehydrogenase (FAD), EC 1.1.99.5
   FAD + Glycerol 3-phosphate → Dihydroxyacetone phosphate + FADH2  (cytosol)
   Genes: WP_091646280.1

2. Gamma-hydroxybutyrate dehydrogenase (NADPH), EC 1.1.1.-, 1.1.1.
   H+ + NADPH + Succinic semialdehyde ⇌ Gamma-hydroxybutyrate + NADP+  (cytosol)
   Genes: WP_091643156.1

3. Inositol 2-dehydrogenase, EC 1.1.1.18
   Myo-Inositol + NAD+ → H+ + NADH + 2-Inosose  (cytosol)
   Genes: WP_091640452.1

4. Ribulose-bisphosphate carboxylase, EC 4.1.1.39
   CO2 + H2O + D-Ribulose 1,5-bisphosphate → 2 3-Phospho-D-glycerate + 2 H+  (cytosol)
   Genes: WP_091642286.1

Genes: WP_091646280.1, WP_091643156.1, WP_091640452.1, WP_091642286.1